Creatine biosynthesis in Ictalurus punctatus

Class: Amine and polyamine biosynthesis. Proteins placed by automatic annotation (unreviewed entries).

Sub-pathway: creatine from L-arginine and glycine
Step 2 of 2: guanidinoacetate N-methyltransferase (EC 2.1.1.2). Genes: GAMT (E3TEQ3)
  guanidinoacetate + S-adenosyl-L-methionine = creatine + S-adenosyl-L-homocysteine + H(+) [RHEA:10656]

Not placed at a step:
Other members. Genes: gamt (A0A2D0PGI4)
